Fatty acid reduction for biolumincescence in Thermocatellispora tengchongensis

Class: Lipid metabolism. Proteins placed by automatic annotation (unreviewed entries).

Member: long-chain-fatty-acyl-CoA reductase (EC 1.2.1.50). Genes: HNP84_009111 (A0A840PIH8)
  a long-chain fatty aldehyde + NADP(+) + CoA = a long-chain fatty acyl-CoA + NADPH + H(+) [RHEA:15437]
